A KEGG organism pathway
Organism: Mycobacterium orygis (Prokaryotes > Bacteria > Actinomycetota > Mycobacterium)
The steps and any description are KEGG's general ones. This genome's genes are matched to them by orthology.
Only part of this genome's gene assignments is listed here.

## Reactions
* Cholesterol => Cholest-4-en-3-one. Cholesterol + Oxygen <=> Cholest-4-en-3-one + Hydrogen peroxide (R01459, EC 1.1.3.6). Catalysed by cholesterol oxidase: choD (MO_003560).
* Cholest-4-en-3-one => Delta4-Dafachronic acid. Cholest-4-en-3-one + 6 Reduced ferredoxin + 6 H+ + 3 Oxygen <=> Delta4-Dafachronic acid + 6 Oxidized ferredoxin + 4 H2O (R11357, EC 1.14.15.29). Catalysed by cholest-4-en-3-one 26-monooxygenase: cyp125 (MO_003702).
* Androstenedione => Androsta-1,4-diene-3,17-dione. Androstenedione + Acceptor <=> Androsta-1,4-diene-3,17-dione + Reduced acceptor (R09884, EC 1.3.99.4). Catalysed by 3-oxosteroid 1-dehydrogenase: kstD (MO_003694).
* Androsta-1,4-diene-3,17-dione => 9alpha-Hydroxyandrosta-1,4-diene-3,17-dione. Androsta-1,4-diene-3,17-dione + 2 Reduced ferredoxin + 2 H+ + Oxygen <=> 9alpha-Hydroxyandrosta-1,4-diene-3,17-dione + 2 Oxidized ferredoxin + H2O (R09860, EC 1.14.15.30). Catalysed by 3-ketosteroid 9alpha-monooxygenase subunit A: kshA (MO_003682); 3-ketosteroid 9alpha-monooxygenase subunit B: kshB (MO_003730).
* 3-Hydroxy-9,10-secoandrosta-1,3,5(10)-triene-9,17-dione => 3,4-Dihydroxy-9,10-secoandrosta-1,3,5(10)-triene-9,17-dione. 3-Hydroxy-9,10-secoandrosta-1,3,5(10)-triene-9,17-dione + Reduced FMN + Oxygen <=> 3,4-Dihydroxy-9,10-secoandrosta-1,3,5(10)-triene-9,17-dione + FMN + H2O (R09819, EC 1.14.14.12). Catalysed by 3-hydroxy-9,10-secoandrosta-1,3,5(10)-triene-9,17-dione monooxygenase: hsaA (MO_003729); 3-hydroxy-9,10-secoandrosta-1,3,5(10)-triene-9,17-dione monooxygenase reductase component: hsaB (MO_003726).
* 3,4-Dihydroxy-9,10-secoandrosta-1,3,5(10)-triene-9,17-dione => 3-Hydroxy-5,9,17-trioxo-4,5:9,10-disecoandrosta-1(10),2-dien-4-oate. 3,4-Dihydroxy-9,10-secoandrosta-1,3,5(10)-triene-9,17-dione + Oxygen <=> 3-Hydroxy-5,9,17-trioxo-4,5:9,10-disecoandrosta-1(10),2-dien-4-oate (R04597, EC 1.13.11.25). Catalysed by 3,4-dihydroxy-9,10-secoandrosta-1,3,5(10)-triene-9,17-dione 4,5-dioxygenase: hsaC (MO_003727).
* 3-Hydroxy-5,9,17-trioxo-4,5:9,10-disecoandrosta-1(10),2-dien-4-oate => 3-[(3aS,4S,7aS)-7a-Methyl-1,5-dioxo-octahydro-1H-inden-4-yl]propanoate. 3-Hydroxy-5,9,17-trioxo-4,5:9,10-disecoandrosta-1(10),2-dien-4-oate + H2O <=> 3-[(3aS,4S,7aS)-7a-Methyl-1,5-dioxo-octahydro-1H-inden-4-yl]propanoate + (2Z,4Z)-2-Hydroxyhexa-2,4-dienoate (R09883, EC 3.7.1.17). Catalysed by 4,5:9,10-diseco-3-hydroxy-5,9,17-trioxoandrosta-1(10),2-diene-4-oate hydrolase: MO_003728.
* 3-[(3aS,4S,7aS)-7a-Methyl-1,5-dioxo-octahydro-1H-inden-4-yl]propanoate => 3-[(3aS,4S,7aS)-7a-Methyl-1,5-dioxo-octahydro-1H-inden-4-yl]propanoyl-CoA. ATP + 3-[(3aS,4S,7aS)-7a-Methyl-1,5-dioxo-octahydro-1H-inden-4-yl]propanoate + CoA <=> AMP + Diphosphate + 3-[(3aS,4S,7aS)-7a-Methyl-1,5-dioxo-octahydro-1H-inden-4-yl]propanoyl-CoA (R10769, EC 6.2.1.41). Catalysed by HIP---CoA ligase: fadD3 (MO_003718).
* 3-[(3aS,4S,7aS)-7a-Methyl-1,5-dioxo-octahydro-1H-inden-4-yl]propanoyl-CoA <=> 3-[(3aS,4S,5R,7aS)-5-Hydroxy-7a-methyl-1-oxooctahydro-1H-inden-4-yl]propanoyl-CoA (R13475, EC 1.1.-.-). Catalysed by hydroxylacyl dehydrogenase: MO_003716.
* 3-[(3aS,4S,5R,7aS)-5-Hydroxy-7a-methyl-1-oxooctahydro-1H-inden-4-yl]propanoyl-CoA => (2E)-3-[(3aS,4S,5R,7aS)-5-Hydroxy-7a-methyl-1-oxooctahydro-1H-inden-4-yl]prop-2-enoyl-CoA. 3-[(3aS,4S,5R,7aS)-5-Hydroxy-7a-methyl-1-oxooctahydro-1H-inden-4-yl]propanoyl-CoA + Acceptor <=> (2E)-3-[(3aS,4S,5R,7aS)-5-Hydroxy-7a-methyl-1-oxooctahydro-1H-inden-4-yl]prop-2-enoyl-CoA + Reduced acceptor (R13476, EC 1.3.99.-). Catalysed by 5OH-HIP-CoA dehydrogenase: MO_003721.
* (2E)-3-[(3aS,4S,5R,7aS)-5-Hydroxy-7a-methyl-1-oxooctahydro-1H-inden-4-yl]prop-2-enoyl-CoA => 3-[(3aS,4S,5R,7aS)-5-Hydroxy-7a-methyl-1-oxooctahydro-1H-inden-4-yl]-3-hydroxypropanoyl-CoA. (2E)-3-[(3aS,4S,5R,7aS)-5-Hydroxy-7a-methyl-1-oxooctahydro-1H-inden-4-yl]prop-2-enoyl-CoA + H2O <=> 3-[(3aS,4S,5R,7aS)-5-Hydroxy-7a-methyl-1-oxooctahydro-1H-inden-4-yl]-3-hydroxypropanoyl-CoA (R13477, EC 4.2.1.-). Catalysed by enoyl-CoA hydratase: htdZ (MO_000141).
* 3-[(3aS,4S,5R,7aS)-5-Hydroxy-7a-methyl-1-oxooctahydro-1H-inden-4-yl]-3-hydroxypropanoyl-CoA <=> 3-[(3aS,4S,5R,7aS)-5-Hydroxy-7a-methyl-1-oxooctahydro-1H-inden-4-yl]-3-oxopropanoyl-CoA (R13478). Catalysed by 3-hydroxyl acyl-CoA dehydrogenase: MO_003705.
* (3aS,4S,5R,7aS)-5-Hydroxy-7a-methyl-1-oxooctahydro-1H-indene-4-carboxyl-CoA <=> (7aS)-7a-Methyl-1,5-dioxo-2,3,5,6,7,7a-hexahydro-1H-indene-4-carboxyl-CoA (R13480). Catalysed by hydroxylacyl dehydrogenase: MO_003716; acyl-CoA dehydrogenase: MO_003710.
* (7aS)-7a-Methyl-1,5-dioxo-2,3,5,6,7,7a-hexahydro-1H-indene-4-carboxyl-CoA => (3R)-2-(2-carboxyethyl)-3-methyl-6-oxocyclohex-1-ene-1-carboxyl-CoA. (7aS)-7a-Methyl-1,5-dioxo-2,3,5,6,7,7a-hexahydro-1H-indene-4-carboxyl-CoA + H2O <=> (3R)-2-(2-carboxyethyl)-3-methyl-6-oxocyclohex-1-ene-1-carboxyl-CoA (R13481, EC 4.1.-.-). Catalysed by HIEC-CoA hydrolase: MO_003707.
* (3R)-2-(2-carboxyethyl)-3-methyl-6-oxocyclohex-1-ene-1-carboxyl-CoA => 9-Carboxy-6-methyl-3,7-dioxononanoyl-CoA. (3R)-2-(2-carboxyethyl)-3-methyl-6-oxocyclohex-1-ene-1-carboxyl-CoA + H2O <=> 9-Carboxy-6-methyl-3,7-dioxononanoyl-CoA (R13482, EC 4.1.-.-). Catalysed by COCHEA-CoA hydrolase alpha subunit: MO_003708; COCHEA-CoA hydrolase beta subunit: MO_003709.
* 7-Carboxy-4-methyl-5-oxoheptanoyl-CoA => (2E)-7-Carboxy-4-methyl-5-oxohept-2-enoyl-CoA. 7-Carboxy-4-methyl-5-oxoheptanoyl-CoA + Acceptor <=> (2E)-7-Carboxy-4-methyl-5-oxohept-2-enoyl-CoA + Reduced acceptor (R13484, EC 1.3.99.-). Catalysed by acyl-CoA dehydrogenase: MO_003719.
* (2E)-7-Carboxy-4-methyl-5-oxohept-2-enoyl-CoA => 7-Carboxy-3-hydroxy-4-methyl-5-oxoheptanoyl-CoA. (2E)-7-Carboxy-4-methyl-5-oxohept-2-enoyl-CoA + H2O <=> 7-Carboxy-3-hydroxy-4-methyl-5-oxoheptanoyl-CoA (R13485, EC 4.2.1.-). Catalysed by enoyl-CoA hydratase: MO_002036.
* Delta4-Dafachronic acid => (25S)-3-Oxocholest-4-en-26-oyl-CoA. ATP + Delta4-Dafachronic acid + CoA <=> AMP + Diphosphate + (25S)-3-Oxocholest-4-en-26-oyl-CoA (R10770, EC 6.2.1.42). Catalysed by 3-oxocholest-4-en-26-oate---CoA ligase: MO_003671.
* (25S)-3-Oxocholest-4-en-26-oyl-CoA => 3-Oxocholest-4,24-dien-26-oyl-CoA. (25S)-3-Oxocholest-4-en-26-oyl-CoA + Acceptor <=> 3-Oxocholest-4,24-dien-26-oyl-CoA + Reduced acceptor (R13463, EC 1.3.99.-). Catalysed by 3-oxocholest-4-en-26-oyl-CoA dehydrogenase beta subunit: MO_003661.
* (25R)-3-Oxocholest-4-en-26-oate => (25R)-3-Oxocholest-4-en-26-oyl-CoA. (25R)-3-Oxocholest-4-en-26-oate + ATP + CoA <=> (25R)-3-Oxocholest-4-en-26-oyl-CoA + AMP + Diphosphate (R13461, EC 6.2.1.42). Catalysed by 3-oxocholest-4-en-26-oate---CoA ligase: MO_003671.
* (25R)-3-Oxocholest-4-en-26-oyl-CoA <=> (25S)-3-Oxocholest-4-en-26-oyl-CoA (R13462, EC 5.1.99.4). Catalysed by alpha-methylacyl-CoA racemase: far (MO_000915), mcr (MO_001228).
* Cholesterol => Cholest-4-en-3-one. Cholesterol + NAD+ <=> Cholest-4-en-3-one + NADH + H+ (R09920, EC 1.1.1.145, 5.3.3.1). Catalysed by 3beta-hydroxy-Delta5-steroid dehydrogenase / steroid Delta-isomerase: MO_001188.
* 5-Androstene-3,17-dione <=> Androstenedione (R09955, EC 5.3.3.1). Catalysed by steroid Delta-isomerase: MO_000815.
* 3-Oxochol-4-en-24-oyl-CoA => 3-Oxochol-4,22-dien-24-oyl-CoA. 3-Oxochol-4-en-24-oyl-CoA + Acceptor <=> 3-Oxochol-4,22-dien-24-oyl-CoA + Reduced acceptor (R13468, EC 1.3.99.-). Catalysed by 3-oxochol-4-en-24-oyl-CoA dehydrogenase: MO_003732.
* 3-Oxopregnene-20-carboxyl-CoA => 3-Oxo-4,17-pregnadiene-20-carboxyl-CoA. 3-Oxopregnene-20-carboxyl-CoA + Acceptor <=> 3-Oxo-4,17-pregnadiene-20-carboxyl-CoA + Reduced acceptor (R13472). Catalysed by 3-oxo-4-pregnene-20-carboxyl-CoA dehydrogenase alpha subunit: fadE28 (MO_003701); 3-oxo-4-pregnene-20-carboxyl-CoA dehydrogenase beta subunit: fadE29 (MO_003700).
* 3-Oxo-4,17-pregnadiene-20-carboxyl-CoA => 17-Hydroxy-3-oxo-4-pregnene-20-carboxyl-CoA. 3-Oxo-4,17-pregnadiene-20-carboxyl-CoA + H2O <=> 17-Hydroxy-3-oxo-4-pregnene-20-carboxyl-CoA (R13473, EC 4.2.1.-). Catalysed by 3-oxo-4,17-pregnadiene-20-carboxyl-CoA hydratase alpha subunit: chsH2 (MO_003699); 3-oxo-4,17-pregnadiene-20-carboxyl-CoA hydratase beta subunit: chsH1 (MO_003698).
* 17-Hydroxy-3-oxo-4-pregnene-20-carboxyl-CoA => Propanoyl-CoA + Androstenedione. 17-Hydroxy-3-oxo-4-pregnene-20-carboxyl-CoA <=> Androstenedione + Propanoyl-CoA (R13474, EC 4.1.3.-). Catalysed by 17-hydroxy-3-oxo-4-pregnene-20-carboxyl-CoA lyase: MO_003697.

This pathway is Steroid degradation - Mycobacterium orygis.
KEGG pathway mory00984
Class: Metabolism > Xenobiotics biodegradation and metabolism
